Transport, Inner Membrane in Polaromonas sp. JS666
Subsystem of KBase model GCF_000013865.1, a genome-scale metabolic model of Polaromonas sp. JS666. It holds 35 reactions and 101 genes.
The model file names no subsystems; reactions are grouped by the subsystem or pathway that their identifiers have in BiGG, VMH, KEGG or MetaCyc, so a group may be only a fragment of its pathway.

1. Cob(1)alamin transport via ABC system (rxn10147_c0), EC 3.6.3.33
   H2O [cytosol] + ATP [cytosol] + Cbl [extracellular space] -> ADP [cytosol] + Phosphate [cytosol] + H+ [cytosol] + Cbl [cytosol]
   Genes: BPRO_RS13835

2. D-glucosamine transport via PEP:Pyr PTS (rxn05569_c0)
   Phosphoenolpyruvate [cytosol] + GLUM [extracellular space] <-> Pyruvate [cytosol] + D-Glucosamine phosphate [cytosol]
   Genes: BPRO_RS01505

3. D-fructose transport via PEP:Pyr PTS (rxn05560_c0)
   Phosphoenolpyruvate [cytosol] + D-Fructose [extracellular space] <-> Pyruvate [cytosol] + D-fructose-1-phosphate [cytosol]
   Genes: BPRO_RS01505

4. mannitol transport via PEP:Pyr PTS (rxn05617_c0)
   Phosphoenolpyruvate [cytosol] + D-Mannitol [extracellular space] <-> Pyruvate [cytosol] + D-mannitol-1-phosphate [cytosol]
   Genes: BPRO_RS01505

5. maltose transport via PEP:Pyr PTS (rxn05607_c0)
   Phosphoenolpyruvate [cytosol] + Maltose [extracellular space] <-> Pyruvate [cytosol] + maltose-6-phosphate [cytosol]
   Genes: BPRO_RS01505

6. sucrose transport via PEP:Pyr PTS (rxn05655_c0)
   Phosphoenolpyruvate [cytosol] + Sucrose [extracellular space] <-> Pyruvate [cytosol] + 6-Phosphosucrose [cytosol]
   Genes: BPRO_RS01505

7. Galactitol transport via PEP:Pyr PTS (rxn05567_c0)
   Phosphoenolpyruvate [cytosol] + Dulcose [extracellular space] <-> Pyruvate [cytosol] + Galactitol 1-phosphate [cytosol]
   Genes: BPRO_RS01505

8. N-Acetyl-D-glucosamine transport via PEP:Pyr PTS (rxn05485_c0)
   Phosphoenolpyruvate [cytosol] + N-Acetyl-D-glucosamine [extracellular space] <-> Pyruvate [cytosol] + N-Acetyl-D-glucosamine 6-phosphate [cytosol]
   Genes: BPRO_RS01505

9. arbutin transport via PEP:Pyr PTS (rxn05501_c0)
   Phosphoenolpyruvate [cytosol] + Ursin [extracellular space] <-> Pyruvate [cytosol] + Arbutin-6P [cytosol]
   Genes: BPRO_RS01505

10. D-sorbitol transport via PEP:Pyr PTS (rxn10184_c0)
   Phosphoenolpyruvate [cytosol] + Sorbitol [extracellular space] <-> Pyruvate [cytosol] + Sorbitol 6-phosphate [cytosol]
   Genes: BPRO_RS01505

11. D-mannose transport via PEP:Pyr PTS (rxn05610_c0)
   Phosphoenolpyruvate [cytosol] + D-Mannose [extracellular space] <-> Pyruvate [cytosol] + D-mannose-6-phosphate [cytosol]
   Genes: BPRO_RS01505

12. D-glucose transport via PEP:Pyr PTS (rxn05226_c0)
   D-Glucose [extracellular space] + Phosphoenolpyruvate [cytosol] <-> Pyruvate [cytosol] + D-glucose-6-phosphate [cytosol]
   Genes: BPRO_RS01505

13. trehalose transport via PEP:Pyr PTS (rxn02005_c0)
   Phosphoenolpyruvate [cytosol] + TRHL [extracellular space] <-> Pyruvate [cytosol] + Trehalose 6-phosphate [cytosol]
   Genes: BPRO_RS01505

14. ATP phosphohydrolase (glycerol-3-phosphate-importing) (rxn05158_c0), EC 3.6.3.20, 7.6.2.j
   H2O [cytosol] + ATP [cytosol] + Glycerol-3-phosphate [extracellular space] -> ADP [cytosol] + Phosphate [cytosol] + H+ [cytosol] + Glycerol-3-phosphate [cytosol]
   Genes: (BPRO_RS02370 and BPRO_RS02365 and BPRO_RS04205) or BPRO_RS04220 or (BPRO_RS04210 and BPRO_RS02380) or (BPRO_RS04215 and BPRO_RS02375 and BPRO_RS02390)

15. nonpolar-amino-acid-transporting ATPase (rxn05161_c0), EC 3.6.3.22
   H2O [cytosol] + ATP [cytosol] + L-Leucine [extracellular space] -> ADP [cytosol] + Phosphate [cytosol] + H+ [cytosol] + L-Leucine [cytosol]
   Genes: (BPRO_RS12780 and BPRO_RS25670 and BPRO_RS02940 and BPRO_RS09220 and BPRO_RS04890 and BPRO_RS18940 and BPRO_RS20360 and BPRO_RS01785 and BPRO_RS15395 and BPRO_RS26465 and BPRO_RS16885) or (BPRO_RS00755 and BPRO_RS16610 and BPRO_RS12800 and BPRO_RS05075 and BPRO_RS16680 and BPRO_RS09200) or (BPRO_RS18950 and BPRO_RS19180 and BPRO_RS26460 and BPRO_RS02950 and BPRO_RS25755 and BPRO_RS16600 and BPRO_RS12790 and BPRO_RS04880 and BPRO_RS16895 and BPRO_RS16670 and BPRO_RS01775 and BPRO_RS09210 and BPRO_RS20375) or (BPRO_RS15400 and BPRO_RS02960 and BPRO_RS20290 and BPRO_RS19190 and BPRO_RS12785 and BPRO_RS09215 and BPRO_RS18945 and BPRO_RS01780) or (BPRO_RS16675 and BPRO_RS26455 and BPRO_RS18955 and BPRO_RS09205 and BPRO_RS16900 and BPRO_RS16605 and BPRO_RS25655 and BPRO_RS19185 and BPRO_RS12795 and BPRO_RS25760 and BPRO_RS20370 and BPRO_RS01770 and BPRO_RS02955 and BPRO_RS04875) or BPRO_RS19175

16. nonpolar-amino-acid-transporting ATPase (rxn05219_c0), EC 3.6.3.22
   H2O [cytosol] + ATP [cytosol] + L-Methionine [extracellular space] -> ADP [cytosol] + Phosphate [cytosol] + L-Methionine [cytosol] + H+ [cytosol]
   Genes: BPRO_RS11765

17. ATP phosphohydrolase (polar-amino-acid-importing) (rxn05164_c0), EC 3.6.3.21
   H2O [cytosol] + ATP [cytosol] + L-Histidine [extracellular space] -> ADP [cytosol] + Phosphate [cytosol] + H+ [cytosol] + L-Histidine [cytosol]
   Genes: BPRO_RS05165

18. ATP phosphohydrolase (taurine-importing) (rxn05172_c0), EC 3.6.3.36, 3.A.1.17.-
   H2O [cytosol] + ATP [cytosol] + Taurine [extracellular space] -> ADP [cytosol] + Phosphate [cytosol] + H+ [cytosol] + Taurine [cytosol]
   Genes: BPRO_RS14605

19. spermidine transport via ABC system (rxn05175_c0), EC 3.6.3.31
   H2O [cytosol] + ATP [cytosol] + Spermidine [extracellular space] -> ADP [cytosol] + Phosphate [cytosol] + H+ [cytosol] + Spermidine [cytosol]
   Genes: BPRO_RS10430 and BPRO_RS19410 and BPRO_RS14520 and BPRO_RS14525 and BPRO_RS10440 and BPRO_RS19420 and BPRO_RS19425 and BPRO_RS19415 and BPRO_RS21790 and BPRO_RS10050 and BPRO_RS14515 and BPRO_RS14510 and BPRO_RS21795 and BPRO_RS10435

20. D-methionine transport via ABC system (rxn05183_c0), EC 7.4.2.j
   H2O [cytosol] + ATP [cytosol] + D-Methionine [extracellular space] -> ADP [cytosol] + Phosphate [cytosol] + H+ [cytosol] + D-Methionine [cytosol]
   Genes: BPRO_RS11765

21. putrescine transport via ABC system (rxn05163_c0), EC 3.6.3.31
   H2O [cytosol] + ATP [cytosol] + Putrescine [extracellular space] -> ADP [cytosol] + Phosphate [cytosol] + H+ [cytosol] + Putrescine [cytosol]
   Genes: BPRO_RS10430 and BPRO_RS19410 and BPRO_RS14520 and BPRO_RS19415 and BPRO_RS14525 and BPRO_RS19420 and BPRO_RS19425 and BPRO_RS10440 and BPRO_RS21790 and BPRO_RS10050 and BPRO_RS14515 and BPRO_RS14510 and BPRO_RS21795 and BPRO_RS10435

22. L-arabinose transport via ABC system (rxn05173_c0)
   H2O [cytosol] + ATP [cytosol] + L-Arabinose [extracellular space] -> ADP [cytosol] + Phosphate [cytosol] + H+ [cytosol] + L-Arabinose [cytosol]
   Genes: BPRO_RS19065

23. ATP phosphohydrolase (disaccharide-importing) (rxn05608_c0), EC 3.6.3.18
   H2O [cytosol] + ATP [cytosol] + Amylotriose [extracellular space] -> ADP [cytosol] + Phosphate [cytosol] + H+ [cytosol] + Amylotriose [cytosol]
   Genes: BPRO_RS06235 and BPRO_RS17615 and BPRO_RS06225 and BPRO_RS19065 and BPRO_RS17620 and BPRO_RS06240

24. ATP phosphohydrolase (polar-amino-acid-importing) (rxn05152_c0), EC 3.6.3.21
   H2O [cytosol] + ATP [cytosol] + L-Aspartate [extracellular space] -> ADP [cytosol] + Phosphate [cytosol] + L-Aspartate [cytosol] + H+ [cytosol]
   Genes: BPRO_RS19490 and BPRO_RS19485 and BPRO_RS09935 and BPRO_RS19495 and BPRO_RS19500

25. Maltose-ABC transport (rxn05170_c0), EC 3.6.3.18, 3.6.3.19, 3.A.1.1.-
   H2O [cytosol] + ATP [cytosol] + Maltose [extracellular space] -> ADP [cytosol] + Phosphate [cytosol] + H+ [cytosol] + Maltose [cytosol]
   Genes: (BPRO_RS19065 and BPRO_RS17615 and BPRO_RS06225) or BPRO_RS19065 or (BPRO_RS06235 and BPRO_RS17620 and BPRO_RS06240)

26. ATP phosphohydrolase (polar-amino-acid-importing) (rxn05146_c0), EC 3.6.3.21
   H2O [cytosol] + ATP [cytosol] + L-Glutamate [extracellular space] -> ADP [cytosol] + Phosphate [cytosol] + L-Glutamate [cytosol] + H+ [cytosol]
   Genes: BPRO_RS19490 and BPRO_RS19485 and BPRO_RS09935 and BPRO_RS19495 and BPRO_RS19500

27. Glycine betaine transport via ABC system (rxn05181_c0), EC 3.A.1.12.-
   H2O [cytosol] + ATP [cytosol] + BET [extracellular space] -> ADP [cytosol] + Phosphate [cytosol] + H+ [cytosol] + BET [cytosol]
   Genes: BPRO_RS05700 or BPRO_RS05720 or BPRO_RS05705

28. nonpolar-amino-acid-transporting ATPase (rxn05165_c0), EC 3.6.3.22
   H2O [cytosol] + ATP [cytosol] + L-Proline [extracellular space] -> ADP [cytosol] + Phosphate [cytosol] + H+ [cytosol] + L-Proline [cytosol]
   Genes: BPRO_RS05700 or BPRO_RS05720

29. maltohexaose transport via ABC system (rxn10174_c0)
   H2O [cytosol] + ATP [cytosol] + Maltohexaose [extracellular space] -> ADP [cytosol] + Phosphate [cytosol] + H+ [cytosol] + Maltohexaose [cytosol]
   Genes: BPRO_RS06235 or (BPRO_RS17620 and BPRO_RS06240) or (BPRO_RS19065 and BPRO_RS17615 and BPRO_RS06225)

30. nonpolar-amino-acid-transporting ATPase (rxn05179_c0), EC 3.6.3.22
   H2O [cytosol] + ATP [cytosol] + L-Isoleucine [extracellular space] -> ADP [cytosol] + Phosphate [cytosol] + H+ [cytosol] + L-Isoleucine [cytosol]
   Genes: (BPRO_RS12780 and BPRO_RS25670 and BPRO_RS02940 and BPRO_RS09220 and BPRO_RS04890 and BPRO_RS18940 and BPRO_RS20360 and BPRO_RS01785 and BPRO_RS15395 and BPRO_RS26465 and BPRO_RS16885) or (BPRO_RS00755 and BPRO_RS16610 and BPRO_RS12800 and BPRO_RS05075 and BPRO_RS16680 and BPRO_RS09200) or (BPRO_RS18950 and BPRO_RS19180 and BPRO_RS26460 and BPRO_RS09210 and BPRO_RS02950 and BPRO_RS16670 and BPRO_RS16600 and BPRO_RS12790 and BPRO_RS04880 and BPRO_RS16895 and BPRO_RS01775 and BPRO_RS25755 and BPRO_RS20375) or (BPRO_RS15400 and BPRO_RS02960 and BPRO_RS20290 and BPRO_RS19190 and BPRO_RS12785 and BPRO_RS09215 and BPRO_RS18945 and BPRO_RS01780) or (BPRO_RS16675 and BPRO_RS18955 and BPRO_RS26455 and BPRO_RS09205 and BPRO_RS16900 and BPRO_RS25655 and BPRO_RS16605 and BPRO_RS19185 and BPRO_RS12795 and BPRO_RS25760 and BPRO_RS01770 and BPRO_RS20370 and BPRO_RS02955 and BPRO_RS04875)

31. ATP phosphohydrolase (polar-amino-acid-importing) (rxn05155_c0), EC 3.6.3.21, 7.4.2.1
   H2O [cytosol] + ATP [cytosol] + L-Glutamine [extracellular space] -> ADP [cytosol] + Phosphate [cytosol] + L-Glutamine [cytosol] + H+ [cytosol]
   Genes: BPRO_RS03400 and BPRO_RS17365 and BPRO_RS13560 and BPRO_RS05140 and BPRO_RS05190

32. nonpolar-amino-acid-transporting ATPase (rxn05168_c0), EC 3.6.3.22
   H2O [cytosol] + ATP [cytosol] + L-Valine [extracellular space] -> ADP [cytosol] + Phosphate [cytosol] + H+ [cytosol] + L-Valine [cytosol]
   Genes: (BPRO_RS12780 and BPRO_RS25670 and BPRO_RS02940 and BPRO_RS09220 and BPRO_RS04890 and BPRO_RS18940 and BPRO_RS20360 and BPRO_RS01785 and BPRO_RS15395 and BPRO_RS26465 and BPRO_RS16885) or (BPRO_RS00755 and BPRO_RS16610 and BPRO_RS12800 and BPRO_RS05075 and BPRO_RS16680 and BPRO_RS09200) or (BPRO_RS18950 and BPRO_RS19180 and BPRO_RS26460 and BPRO_RS02950 and BPRO_RS09210 and BPRO_RS16670 and BPRO_RS16600 and BPRO_RS12790 and BPRO_RS04880 and BPRO_RS16895 and BPRO_RS01775 and BPRO_RS25755 and BPRO_RS20375) or (BPRO_RS15400 and BPRO_RS02960 and BPRO_RS20290 and BPRO_RS19190 and BPRO_RS12785 and BPRO_RS09215 and BPRO_RS18945 and BPRO_RS01780) or (BPRO_RS16675 and BPRO_RS18955 and BPRO_RS26455 and BPRO_RS09205 and BPRO_RS16900 and BPRO_RS25655 and BPRO_RS16605 and BPRO_RS19185 and BPRO_RS12795 and BPRO_RS25760 and BPRO_RS20370 and BPRO_RS01770 and BPRO_RS02955 and BPRO_RS04875)

33. thiamine transport via ABC system (rxn05177_c0), EC 7.6.2.p
   H2O [cytosol] + ATP [cytosol] + Thiamin [extracellular space] -> ADP [cytosol] + Phosphate [cytosol] + H+ [cytosol] + Thiamin [cytosol]
   Genes: BPRO_RS21770

34. D-Glucose-ABC transport (rxn05147_c0), EC 7.5.2.-
   H2O [cytosol] + ATP [cytosol] + D-Glucose [extracellular space] -> ADP [cytosol] + Phosphate [cytosol] + D-Glucose [cytosol] + H+ [cytosol]
   Genes: BPRO_RS19065

35. manganese transport in via proton symport (rxn05618_c0), EC 2.A.55.-.-
   Mn2+ [extracellular space] + H+ [extracellular space] -> Mn2+ [cytosol] + H+ [cytosol]